Organism: Oryza sativa ssp. indica
Source: MapMan bin assignment (PLAZA 5.0)

Proton:cation antiporter (7):
OsR498G0509736600.01, OsR498G0612271500.01, OsR498G0714918300.01, OsR498G0916941200.01, OsR498G0917701800.01, OsR498G0917703600.01, OsR498G1120635000.01

Proton:lithium/sodium cation antiporter (1):
OsR498G1222190200.01

MapMan bin: Solute transport > carrier-mediated transport > CPA superfamily > CPA-1 family
Identifier: 24.2.8.1
Parent bin: Solute transport > carrier-mediated transport > CPA superfamily
Child terms with annotated genes: Solute transport > carrier-mediated transport > CPA superfamily > CPA-1 family > proton:cation antiporter (NHX) (7); Solute transport > carrier-mediated transport > CPA superfamily > CPA-1 family > proton:lithium/sodium cation antiporter (SOS1) (1)
